One subsystem of EMBL GEMs Caulobacter henricii CB4, a genome-scale metabolic model of Caulobacter henricii CB4: 17 reactions and 13 genes.
The model file names no subsystems; reactions are grouped by the subsystem or pathway that their identifiers have in BiGG, VMH, KEGG or MetaCyc, so a group may be only a fragment of its pathway.

- H+ + 2 Pyruvate → (S)-2-Acetolactate + CO2 in the cytosol. Acetolactate synthase (EC 2.2.1.6), encoded by WP_062147667.1 and WP_062147670.1.
- (R)-2,3-Dihydroxy-3-methylbutanoate + NADP+ ⇌ (S)-2-Acetolactate + H+ + NADPH in the cytosol. Ketol-acid reductoisomerase (2,3-dihydroxy-3-methylbutanoate) (EC 1.1.1.86), encoded by WP_062147726.1.
- (R)-2,3-Dihydroxy-3-methylbutanoate → 3-Methyl-2-oxobutanoate + H2O in the cytosol. Dihydroxy-acid dehydratase (2,3-dihydroxy-3-methylbutanoate) (EC 4.2.1.9), encoded by WP_062143059.1 or WP_062144407.1 or WP_062147436.1.
- 3-Methyl-2-oxobutanoate + Acetyl-CoA + H2O → 3-Carboxy-3-hydroxy-4-methylpentanoate + CoA + H+ in the cytosol. 2-isopropylmalate synthase (EC 2.3.3.13), no gene assigned.
- 2-Isopropylmaleate + H2O ⇌ 3-Carboxy-3-hydroxy-4-methylpentanoate in the cytosol. 2-isopropylmalate hydratase (EC 4.2.1.33), encoded by WP_062142853.1 or (WP_062142853.1 and WP_062142856.1).
- H2O + NAD+ + L-Valine ⇌ 3-Methyl-2-oxobutanoate + H+ + NADH + Ammonium in the cytosol. Valine dehydrogenase (EC 1.4.1.23, 1.4.1.9), encoded by WP_062147613.1.
- 2-Oxoglutarate + L-Valine ⇌ 3-Methyl-2-oxobutanoate + L-Glutamate in the cytosol. Valine transaminase (EC 2.6.1.6), encoded by WP_062145122.1.
- 2-Oxoglutarate + L-Isoleucine ⇌ (S)-3-Methyl-2-oxopentanoate + L-Glutamate in the cytosol. Isoleucine transaminase (EC 2.6.1.42), encoded by WP_062145122.1.
- 2-Oxoglutarate + L-Leucine ⇌ 4-Methyl-2-oxopentanoate + L-Glutamate in the cytosol. Leucine transaminase (EC 2.6.1.67), encoded by WP_062145122.1.
- H2O + L-Leucine + NAD+ ⇌ 4-Methyl-2-oxopentanoate + H+ + NADH + Ammonium in the cytosol. L leucine dehydrogenase (EC 1.4.1.9), encoded by WP_062147613.1.
- 3-Carboxy-2-hydroxy-4-methylpentanoate + NAD+ → 3-Carboxy-4-methyl-2-oxopentanoate + H+ + NADH in the cytosol. 3-isopropylmalate dehydrogenase (EC 1.1.1.85), encoded by WP_062142861.1.
- 3-Carboxy-4-methyl-2-oxopentanoate + H+ → 4-Methyl-2-oxopentanoate + CO2 in the cytosol. 2-Oxo-4-methyl-3-carboxypentanoate decarboxylation (EC 1.1.1.85), spontaneous (no gene).
- 3-Carboxy-2-hydroxy-4-methylpentanoate ⇌ 2-Isopropylmaleate + H2O in the cytosol. 3-isopropylmalate dehydratase (EC 4.2.1.33), encoded by WP_062142853.1 or (WP_062142853.1 and WP_062142856.1).
- L-Threonine → 2-Oxobutanoate + Ammonium in the cytosol. L-threonine deaminase (EC 4.3.1.19), encoded by WP_062144126.1 or WP_062150614.1.
- 2-Oxobutanoate + H+ + Pyruvate → (S)-2-Aceto-2-hydroxybutanoate + CO2 in the cytosol. 2-aceto-2-hydroxybutanoate synthase (EC 2.2.1.6), encoded by WP_062147667.1 and WP_062147670.1.
- (S)-2-Aceto-2-hydroxybutanoate + H+ + NADPH ⇌ (R)-2,3-Dihydroxy-3-methylpentanoate + NADP+ in the cytosol. Ketol-acid reductoisomerase (2-Acetolactate) (EC 1.1.1.86), encoded by WP_062147726.1.
- (R)-2,3-Dihydroxy-3-methylpentanoate → (S)-3-Methyl-2-oxopentanoate + H2O in the cytosol. Dihydroxy-acid dehydratase (2,3-dihydroxy-3-methylpentanoate) (EC 4.2.1.9), encoded by WP_062143059.1 or WP_062144407.1 or WP_062147436.1.

Subsystem: Valine, leucine, and isoleucine metabolism